Pathway: Chlorocyclohexane and chlorobenzene degradation - Citricoccus muralis
KEGG pathway cmua00361
Organism: Citricoccus muralis (Prokaryotes > Bacteria > Actinomycetota > Citricoccus)
The steps and any description are KEGG's general ones. This genome's genes are matched to them by orthology.
Class: Metabolism > Xenobiotics biodegradation and metabolism

[Reactions]
4-Chlorocatechol => 3-Chloro-cis,cis-muconate. 4-Chlorocatechol + Oxygen <=> 3-Chloro-cis,cis-muconate (R04258, EC 1.13.11.1). Catalysed by catechol 1,2-dioxygenase: catA (P8192_02510).
4-Chlorocatechol => 5-Chloro-2-hydroxymuconic semialdehyde. 4-Chlorocatechol + Oxygen <=> 5-Chloro-2-hydroxymuconic semialdehyde (R05406, EC 1.13.11.2). Catalysed by catechol 2,3-dioxygenase: P8192_06675.
Tetrachlorocatechol => Tetrachloro-cis,cis-muconate. Tetrachlorocatechol + Oxygen <=> Tetrachloro-cis,cis-muconate (R09134, EC 1.13.11.1). Catalysed by catechol 1,2-dioxygenase: catA.
